Organism: Evansella cellulosilytica DSM 2522, genome GCF_000177235.2 (Bacilli); 11 of 14 orthologous groups of one pathway present.

- GlnS, Glutamyl-tRNA synthetase (COG0008; EC 6.1.1.17): BCELL_RS00580 (WP_013486727.1, 485 aa), BCELL_RS20600 (WP_013490728.1, 550 aa)
- HemA, Glutamyl-tRNA reductase (COG0373; EC 1.2.1.70): BCELL_RS15440 (WP_013489704.1, 462 aa)
- HemL, Glutamate-1-semialdehyde aminotransferase (COG0001; EC 5.4.3.8): BCELL_RS04970 (WP_013487600.1, 428 aa), BCELL_RS14720 (WP_013489556.1, 466 aa), BCELL_RS15415 (WP_013489699.1, 427 aa)
- HemB, Delta-aminolevulinic acid dehydratase (porphobilinogen synthase) (COG0113; EC 4.2.1.24): BCELL_RS15420 (WP_013489700.1, 325 aa)
- HemC, Porphobilinogen deaminase (COG0181; EC 2.5.1.61): BCELL_RS15430 (WP_013489702.1, 310 aa)
- HemD, Uroporphyrinogen-III synthase (COG1587; EC 4.2.1.75): BCELL_RS01370 (WP_013486877.1, 474 aa), BCELL_RS15425 (WP_013489701.1, 257 aa)
- HemE, Uroporphyrinogen-III decarboxylase (COG0407; EC 4.1.1.37): BCELL_RS07470 (WP_013488079.1, 351 aa)
- HemN, Coproporphyrinogen III oxidase, SAM-dependent (COG0635; EC 1.3.98.3): BCELL_RS07350 (WP_013488055.1, 499 aa), BCELL_RS07990 (WP_013488185.1, 380 aa)
- HemY, Protoporphyrinogen IX oxidase (COG1232; EC 1.3.3.4): BCELL_RS07480 (WP_013488081.1, 473 aa)
- HemH, Protoheme ferro-lyase (ferrochelatase) (COG0276; EC 4.99.1.1): BCELL_RS07475 (WP_041808163.1, 313 aa), BCELL_RS18495 (WP_013490308.1, 323 aa)
- CysG2, Siroheme synthase (precorrin-2 oxidase/ferrochelatase domain) (COG1648; EC 1.3.1.76): BCELL_RS04490 (WP_013487495.1, 209 aa)
Not found in this genome: HemF (COG0408), FldA (COG0716), HemJ (COG1981)

Pathway or system: Heme biosynthesis.
